A KEGG organism pathway
Organism: Geothrix sp. PMB-07 (Prokaryotes > Bacteria > Acidobacteriota > Geothrix)
The steps and any description are KEGG's general ones. This genome's genes are matched to them by orthology.
Only part of this genome's gene assignments is listed here.

Genes:
* secA (Q9293_07540): preprotein translocase subunit SecA [K03070; EC 7.4.2.8]
* secE (Q9293_16630): preprotein translocase subunit SecE [K03073]
* secG (Q9293_11135): preprotein translocase subunit SecG [K03075]
* secY (Q9293_17325): preprotein translocase subunit SecY [K03076]
* lepB (Q9293_11580): signal peptidase I [K03100; EC 3.4.21.89]
* lepB (Q9293_15340): signal peptidase I [K03100; EC 3.4.21.89]
* lspA (Q9293_08045): signal peptidase II [K03101; EC 3.4.23.36]
* ffh (Q9293_05860): signal recognition particle protein [K03106; EC 3.6.5.4]
* ftsY (Q9293_18525): signal recognition particle-docking protein FtsY [K03110]
* tatA (Q9293_05635): twin-arginine translocase TatA/TatE family subunit [K03116]
* tatA (Q9293_06585): twin-arginine translocase TatA/TatE family subunit [K03116]
* tatA (Q9293_15075): twin-arginine translocase TatA/TatE family subunit [K03116]
* Q9293_15090: twin-arginine translocase TatA/TatE family subunit [K03116]
* tatC (Q9293_06580): twin-arginine translocase subunit TatC [K03118]
* tatC (Q9293_15070): twin-arginine translocase subunit TatC [K03118]
* yajC (Q9293_11660): preprotein translocase subunit YajC [K03210]
* yidC (Q9293_18570): membrane protein insertase YidC [K03217]
* secD (Q9293_11655): protein translocase subunit SecD [K12257]

Name of this pathway: Protein export - Geothrix sp. PMB-07
KEGG pathway gep03060
Class: Genetic Information Processing > Folding, sorting and degradation

The protein export is the active transport of proteins from the cytoplasm to the exterior of the cell, or to the periplasmic compartment in Gram-negative bacteria. The sec dependent pathway is the general protein export system that transports newly synthesized proteins into or across the cell membrane. The translocation channel is formed from a conserved trimeric membrane protein complex, called the Sec61/SecY complex. The twin-arginine translocation (Tat) pathway is another protein transport system that transports folded proteins in bacteria, archaea, and chloroplasts. Many Tat systems comprise three functionally different membrane proteins, TatA, TatB, and TatC, but TatA and TatE seem to have overlapping functions, with TatA having by far the more important role.
